Tetrahydrofolate interconversion in Desulfuromonas acetoxidans DSM 684

Class: One-carbon metabolism. Proteins placed by automatic annotation (unreviewed entries).

Member: glycine hydroxymethyltransferase (EC 2.1.2.1). Genes: glyA (Dace_2224, Q1K0L7)
  (6R)-5,10-methylene-5,6,7,8-tetrahydrofolate + glycine + H2O = (6S)-5,6,7,8-tetrahydrofolate + L-serine [RHEA:15481]
Member: methylenetetrahydrofolate reductase (NADH) (EC 1.5.1.54); methylenetetrahydrofolate reductase [NAD(P)H] (EC 1.5.1.20). Genes: Dace_1675 (Q1K0Z7)
  (6S)-5-methyl-5,6,7,8-tetrahydrofolate + NAD(+) = (6R)-5,10-methylene-5,6,7,8-tetrahydrofolate + NADH + H(+) [RHEA:19821]
Member: methylenetetrahydrofolate dehydrogenase (NADP(+)) (EC 1.5.1.5); methenyltetrahydrofolate cyclohydrolase (EC 3.5.4.9). Genes: folD (Dace_1245, Q1JYD0)
  (6R)-5,10-methylene-5,6,7,8-tetrahydrofolate + NADP(+) = (6R)-5,10-methenyltetrahydrofolate + NADPH [RHEA:22812]
  (6R)-5,10-methenyltetrahydrofolate + H2O = (6R)-10-formyltetrahydrofolate + H(+) [RHEA:23700]
Other members. Genes: Dace_2866 (Q1K3H4)
